Organism: Salvia bowleyana
Source: MapMan bin assignment (PLAZA 5.0)

ATP sulfurylase (3):
SalBow2G1950, SalBow3G2645, SalBow2G1423

Adenosine phosphosulfate kinase (3):
SalBow5G3476, SalBow5G3056, SalBow6G6032

(phospho)adenosine phosphosulfate reductase (1):
SalBow1G5792

Fd-dependent sulfite reductase (1):
SalBow6G4070

MapMan bin: Nutrient uptake > sulfur assimilation > sulfate assimilation
Identifier: 25.2.1
Parent bin: Nutrient uptake > sulfur assimilation
Child terms with annotated genes: Nutrient uptake > sulfur assimilation > sulfate assimilation > ATP sulfurylase (APS) (3); Nutrient uptake > sulfur assimilation > sulfate assimilation > adenosine phosphosulfate kinase (APK) (3); Nutrient uptake > sulfur assimilation > sulfate assimilation > (phospho)adenosine phosphosulfate reductase (APR) (1); Nutrient uptake > sulfur assimilation > sulfate assimilation > Fd-dependent sulfite reductase (SIR) (1)
